Biotin biosynthesis in Lacipirellula parvula

Class: Cofactor biosynthesis. Proteins placed by automatic annotation (unreviewed entries).

Sub-pathway: 7,8-diaminononanoate from 8-amino-7-oxononanoate (SAM route)
Step 1 of 1: adenosylmethionine--8-amino-7-oxononanoate transaminase (EC 2.6.1.62). Genes: bioA (PLANPX_3188, A0A5K7XH09)
  (8S)-8-amino-7-oxononanoate + S-adenosyl-L-methionine = S-adenosyl-4-methylsulfanyl-2-oxobutanoate + (7R,8S)-7,8-diammoniononanoate [RHEA:16861]

Sub-pathway: biotin from 7,8-diaminononanoate
Step 1 of 2: dethiobiotin synthase (EC 6.3.3.3). Genes: bioD (PLANPX_5785, A0A5K7XN31)
  (7R,8S)-7,8-diammoniononanoate + CO2 + ATP = (4R,5S)-dethiobiotin + ADP + phosphate + 3 H(+) [RHEA:15805]
  (7R,8S)-8-amino-7-(carboxyamino)nonanoate + ATP = (4R,5S)-dethiobiotin + ADP + phosphate + H(+) [RHEA:63684]
Step 2 of 2: biotin synthase (EC 2.8.1.6). Genes: bioB (PLANPX_4909, A0A5K7XH25)
  (4R,5S)-dethiobiotin + (sulfur carrier)-SH + 2 reduced [2Fe-2S]-[ferredoxin] + 2 S-adenosyl-L-methionine = (sulfur carrier)-H + biotin + 2 5'-deoxyadenosine + 2 L-methionine + 2 oxidized [2Fe-2S]-[ferredoxin] [RHEA:22060]

Not placed at a step:
Member: 8-amino-7-oxononanoate synthase (EC 2.3.1.47). Genes: PLANPX_5949 (A0A5K7XJN7)
  6-carboxyhexanoyl-[ACP] + L-alanine + H(+) = (8S)-8-amino-7-oxononanoate + holo-[ACP] + CO2 [RHEA:42288]
